# Measles - Ailuropoda melanoleuca (giant panda)
KEGG pathway aml05162
Organism: Ailuropoda melanoleuca (giant panda) (Eukaryotes > Animals > Mammals > Carnivora)
Projected from a reference pathway through KEGG orthologs, so not all of it need apply to this organism.
Class: Human Diseases > Infectious disease: viral

Measles virus (MV) is highly contagious virus that leads infant death worldwide. Humans are the unique natural reservoir for this virus. MV infection is characterized by virus-induced immune suppression that can lead to increased susceptibility to secondary bacterial and viral infections. The P, V and C proteins act as virulence factors to suppress innate immune response in host by inhibiting signaling for both type I IFN induction and JAK/STAT-mediated interferon-stimulated gene (ISG) induction. Moreover,  H protein expressed on viral particles and binding to SLAM or CD46,  as well as N protein liberated from infected cells and interacting with Fc-gamma R, causes an inhibition of IL-12 synthesis in dendritic cells. IL-12 is a key cytokine inducing cellular immune responses to protect host from the harm caused by pathogenic infections.

[Interactions and regulation (reference wiring, genes placed by orthology)]
- 105240681 [CD46]/105240680 [CD46] binds MSN.
- RIGI activates MAVS.
- MAVS activates TRAF3 and CHUK/IKBKB/IKBKG.
- TRAF3 activates the complex of IKBKE + TBK1.
- The complex of IKBKE + TBK1 activates IRF3 by phosphorylation.
- IRF3 induces expression of 100476812 [IFNA] group (100476812 [IFNA], 100477312 [IFNA], 100477562 [IFNA], 100478321 [IFNA], 100478068 [IFNA]) and IFNB1.
- CHUK/IKBKB/IKBKG activates NFKBIB/NFKBIA.
- IFIH1 activates MAVS.
- NFKB1/RELA induces expression of 100476812 [IFNA] group and IFNB1.
- TLR2/TLR4 activates MYD88.
- MYD88 activates IRAK1/IRAK4.
- IRAK1/IRAK4 activates TRAF6.
- TRAF6 activates the complex of MAP3K7 + TAB2.
- The complex of MAP3K7 + TAB2 activates CHUK/IKBKB/IKBKG by phosphorylation.
- The complex of MAP3K7 + TAB2 indirectly activates MAPK10/MAPK8/MAPK9.
- MAPK10/MAPK8/MAPK9 activates JUN/FOS.
- JUN/FOS induces expression of IL1A/IL1B, IL6/117803984 [IL6] and IL12A/IL12B.
- TLR7 activates MYD88.
- IRAK1/IRAK4 activates IRF7.
- IRF7 induces expression of 100476812 [IFNA] group and IFNB1.
- IFNB1 group (IFNB1, 100476812 [IFNA], 100477312 [IFNA], 100477562 [IFNA], 100478321 [IFNA], 100478068 [IFNA]) activates IFNAR1/IFNAR2.
- IFNAR1/IFNAR2 binds JAK1/TYK2.
- JAK1/TYK2 activates STAT1/STAT2 by phosphorylation.
- STAT1/STAT2 binds IRF9.
- IRF9 induces expression of OAS1/OAS2/OAS3, ADAR, MX1/MX2 and EIF2AK1 group (EIF2AK1, EIF2AK2, EIF2AK3, EIF2AK4).
- RACK1/117800066 [RACK1] binds IFNAR1/IFNAR2 and STAT1/STAT2.
- TNFAIP3 inhibits TRAF6.
- NFKB1/RELA induces expression of IL1A/IL1B, IL6/117803984 [IL6] and IL12A/IL12B.
- EIF2AK1 group phosphorylates EIF2S1.
- FASLG activates FAS.
- FAS activates FADD.
- FADD activates CASP8.
- CASP8 activates CASP3 and BID.
- BID activates BAX and BAK1.
- RCHY1 inhibits TP53 by ubiquitination.
- TP73 induces expression of 100474559 [BBC3].
- TRADD activates FADD.
- BAD inhibits BCL2 and BCL2L1.
- BCL2 inhibits BAX and BAK1.
- CYCS/105241648 [CYC] activates CASP9.
- CASP9 activates CASP3.
- APAF1 activates CASP9.
- CDKN1B inhibits the complex of CCND1 group (CCND1, CCND2, CCND3, CCNE1, CCNE2) + CDK4/CDK6/CDK2.
- IL2 activates IL2RA/IL2RB/IL2RG.
- IL2RA/IL2RB/IL2RG binds JAK1/JAK3.
- JAK1/JAK3 activates STAT3/STAT5B/100469683 [STAT5A] by phosphorylation.
- CD28 indirectly activates PIK3R2 group (PIK3R2, PIK3R1, PIK3R3, PIK3CB, PIK3CA, PIK3CD).
- PIK3R2 group activates Phosphatidylinositol-3,4,5-trisphosphate.
- Phosphatidylinositol-3,4,5-trisphosphate activates AKT2/AKT3/AKT1.
- AKT2/AKT3/AKT1 inhibits GSK3B by phosphorylation.
- CBLB inhibits PIK3R2 group by ubiquitination.
- SLAMF1 inhibits and represses expression of IL12A/IL12B.
- FCGR2B inhibits and represses expression of IL12A/IL12B.

[Genes]
- 105240681: membrane cofactor protein [K04007]
- 105240680: membrane cofactor protein isoform X1 [K04007]
- MSN (100476355): moesin [K05763]
- SLAMF1 (100477432): signaling lymphocytic activation molecule [K06536]
- CD209 (100468094): CD209 antigen-like [K06563]
- RIGI (100469453): probable ATP-dependent RNA helicase DDX58-like [K12646; EC 5.6.2.6]
- IFIH1 (100467176): interferon induced with helicase C domain 1 [K12647; EC 5.6.2.6]
- MAVS (100482674): mitochondrial antiviral-signaling protein-like [K12648]
- TRAF3 (100466406): TNF receptor-associated factor 3-like [K03174]
- IKBKE (100465112): inhibitor of nuclear factor kappa-B kinase subunit epsilon-like [K07211; EC 2.7.11.10]
- TBK1 (100484104): TANK-binding kinase 1 [K05410; EC 2.7.11.10]
- IRF3 (100471184): interferon regulatory factor 3 [K05411]
- CHUK (100464675): conserved helix-loop-helix ubiquitous kinase [K04467; EC 2.7.11.10]
- IKBKB (100471679): inhibitor of kappa light polypeptide gene enhancer in B-cells, kinase beta [K07209; EC 2.7.11.10]
- IKBKG (100470223): inhibitor of kappa light polypeptide gene enhancer in B-cells, kinase gamma [K07210]
- NFKBIB (100466767): NF-kappa-B inhibitor beta-like [K02581]
- NFKBIA (100466997): NF-kappa-B inhibitor alpha-like [K04734]
- NFKB1 (100467906): nuclear factor NF-kappa-B p105 subunit [K02580]
- RELA (100480158): transcription factor p65-like [K04735]
- TLR7 (100467398): toll-like receptor 7 [K05404]
- MYD88 (100479307): myeloid differentiation primary response protein MyD88-like [K04729]
- IRAK1 (100484977): interleukin-1 receptor-associated kinase 1-like [K04730; EC 2.7.11.1]
- IRAK4 (100469127): interleukin-1 receptor-associated kinase 4 [K04733; EC 2.7.11.1]
- IRF7 (100474086): interferon regulatory factor 7-like [K09447]
- 100476812: interferon alpha-14-like [K05414]
- 100477312: interferon alpha-1/2-like [K05414]
- 100477562: interferon alpha-1/2-like [K05414]
- 100478321: interferon alpha-1/2-like [K05414]
- 100478068: interferon alpha [K05414]
- IFNB1 (100476556): interferon beta-like [K05415]
- TLR2 (100465129): toll-like receptor 2-like [K10159]
- TLR4 (100472815): toll-like receptor 4-like [K10160]
- TRAF6 (100483216): TNF receptor-associated factor 6-like [K03175; EC 2.3.2.27]
- CSNK2A1 (100471788): casein kinase II subunit alpha-like [K03097; EC 2.7.11.1]
- CSNK2A2 (100479210): casein kinase II subunit alpha' [K03097; EC 2.7.11.1]
- CSNK2B (100469386): casein kinase II subunit beta-like [K03115]
- TNFAIP3 (100474270): tumor necrosis factor alpha-induced protein 3-like [K11859; EC 3.4.19.12]
- MAP3K7 (100466506): mitogen-activated protein kinase kinase kinase 7 [K04427; EC 2.7.11.25]
- TAB2 (100468085): TGF-beta-activated kinase 1 and MAP3K7-binding protein 2-like [K04404]
- MAPK10 (100477951): mitogen-activated protein kinase 10 [K04440; EC 2.7.11.24]
- MAPK8 (100482196): mitogen-activated protein kinase 8 [K04440; EC 2.7.11.24]
- MAPK9 (100477600): mitogen-activated protein kinase 9 [K04440; EC 2.7.11.24]
- JUN (100483834): transcription factor AP-1-like [K04448]
- FOS (100474867): proto-oncogene c-Fos-like [K04379]
- IL1A (100481122): interleukin-1 alpha-like [K04383]
- IL1B (100480874): interleukin-1 beta-like [K04519]
- IL6 (100477151): interleukin 6 (interferon, beta 2) [K05405]
- 117803984: interleukin 6 [K05405]
- IL12A (100470471): interleukin-12 subunit alpha-like [K05406]
- IL12B (100477772): interleukin-12 subunit beta-like [K05425]
- IFNAR1 (100481921): interferon alpha/beta receptor 1-like [K05130]
- IFNAR2 (100482679): interferon alpha/beta receptor 2-like [K05131]
- RACK1 (100466625): receptor of activated protein C kinase 1 [K14753]
- 117800066: receptor of activated protein C kinase 1-like [K14753]
- JAK1 (100473460): Janus kinase 1 [K11217; EC 2.7.10.2]
- TYK2 (100468422): tyrosine kinase 2 [K11219; EC 2.7.10.2]
- STAT1 (100474026): signal transducer and activator of transcription 1-like [K11220]
- STAT2 (100472167): signal transducer and activator of transcription 2-like [K11221]
- IRF9 (100475480): interferon regulatory factor 9-like [K04693]
- OAS1 (100469118): 2'-5'-oligoadenylate synthase 1 [K14216; EC 2.7.7.84]
- OAS2 (100468112): 2'-5'-oligoadenylate synthase 2 isoform X2 [K14216; EC 2.7.7.84]
- OAS3 (100469368): LOW QUALITY PROTEIN: 2'-5'-oligoadenylate synthase 3 [K14216; EC 2.7.7.84]
- ADAR (100470274): double-stranded RNA-specific adenosine deaminase-like [K12968; EC 3.5.4.37]
- MX1 (100477088): interferon-induced GTP-binding protein Mx1 [K14754]
- MX2 (100477345): interferon-induced GTP-binding protein Mx2 isoform X1 [K14754]
- EIF2AK1 (100477599): eukaryotic translation initiation factor 2-alpha kinase 1-like [K16194; EC 2.7.11.1]
- EIF2AK2 (100469151): interferon-induced [K16195; EC 2.7.11.1]
- EIF2AK3 (100479743): eukaryotic translation initiation factor 2-alpha kinase 3 [K08860; EC 2.7.11.1]
- EIF2AK4 (100475038): eukaryotic translation initiation factor 2-alpha kinase 4-like [K16196; EC 2.7.11.1]
- RAB9A (100484042): ras-related protein Rab-9A [K07899]
- RAB9B (100467180): ras-related protein Rab-9B [K07900]
- HSPA8 (100468647): heat shock cognate 71 kDa protein-like [K03283]
- 100483310: heat shock 70 kDa protein 1-like [K03283]
- 100483558: heat shock 70 kDa protein 1-like [K03283]
- HSPA6 (100469467): LOW QUALITY PROTEIN: heat shock 70 kDa protein 6 [K03283]
- 117800506: heat shock cognate 71 kDa protein-like isoform X1 [K03283]
- EIF3H (100470389): eukaryotic translation initiation factor 3 subunit H-like [K03247]
- EIF2S1 (100470706): eukaryotic translation initiation factor 2 subunit 1-like [K03237]
- RCHY1 (100467233): RING finger and CHY zinc finger domain-containing protein 1-like [K10144; EC 2.3.2.27]
- TP53 (100468516): cellular tumor antigen p53-like [K04451]
- TP73 (100480840): tumor protein p73-like [K10148]
- 100474559: bcl-2-binding component 3-like [K10132]
- FASLG (100468235): tumor necrosis factor ligand superfamily member 6-like [K04389]
- FAS (100473767): tumor necrosis factor receptor superfamily member 6-like [K04390]
- TRADD (100483589): tumor necrosis factor receptor type 1-associated DEATH domain protein-like [K03171]
- FADD (100468003): protein FADD-like [K02373]
- CASP8 (100472842): caspase 8, apoptosis-related cysteine peptidase [K04398; EC 3.4.22.61]
- BID (100465439): BH3-interacting domain death agonist-like [K04726]
- BAX (100471095): apoptosis regulator BAX-like [K02159]
- BAK1 (100472241): bcl-2 homologous antagonist/killer-like [K14021]
- BCL2 (100484344): apoptosis regulator Bcl-2-like [K02161]
- BCL2L1 (100469922): bcl-2-like protein 1-like [K04570]
- BAD (100473937): bcl2 antagonist of cell death-like [K02158]
- CYCS (100472074): cytochrome c-like [K08738]
- 105241648: cytochrome c [K08738]
- APAF1 (100464163): apoptotic peptidase activating factor 1 [K02084]
- CASP9 (100483760): caspase-9-like [K04399; EC 3.4.22.62]
- CASP3 (100469056): caspase-3-like [K02187; EC 3.4.22.56]
- CDKN1B (100467824): cyclin-dependent kinase inhibitor 1B-like [K06624]
- CCND1 (100469787): g1/S-specific cyclin-D1-like [K04503]
- CCND2 (100471517): g1/S-specific cyclin-D2-like [K10151]
- CCND3 (100479467): g1/S-specific cyclin-D3-like [K10152]
- CCNE1 (100471009): cyclin E1 [K06626]
- CCNE2 (100483627): g1/S-specific cyclin-E2-like [K06626]
- CDK4 (100481236): cell division protein kinase 4-like [K02089; EC 2.7.11.22]
- CDK6 (100476389): cyclin-dependent kinase 6 [K02091; EC 2.7.11.22]
- CDK2 (100468314): cell division protein kinase 2-like [K02206; EC 2.7.11.22]
- 105234922: M1-specific T cell receptor alpha chain isoform X1 [K10784]
- CD3D (100484718): t-cell surface glycoprotein CD3 delta chain-like [K06450]
- CD3E (100482462): t-cell surface glycoprotein CD3 epsilon chain-like [K06451]
- CD3G (100484468): t-cell surface glycoprotein CD3 gamma chain-like [K06452]
- CD28 (100477902): t-cell-specific surface glycoprotein CD28-like [K06470]
- IL2 (100480862): interleukin 2 [K05429]
- IL2RA (100466247): uncharacterized LOC100466247 [K05068]
- IL2RB (100478292): interleukin-2 receptor subunit beta-like [K05069]
- IL2RG (100468126): cytokine receptor common subunit gamma-like [K05070]
- PIK3R2 (100475291): phosphatidylinositol 3-kinase regulatory subunit beta-like [K02649]
- PIK3R1 (100483828): phosphatidylinositol 3-kinase regulatory subunit alpha-like [K02649]
- PIK3R3 (100467916): phosphatidylinositol 3-kinase regulatory subunit gamma-like [K02649]
- PIK3CB (100463775): phosphatidylinositol-4,5-bisphosphate 3-kinase, catalytic subunit beta [K00922; EC 2.7.1.153]
- PIK3CA (100479294): phosphatidylinositol-4 [K00922; EC 2.7.1.153]
- PIK3CD (100479580): phosphatidylinositol-4 [K00922; EC 2.7.1.153]
- CBLB (100473515): Cbl proto-oncogene, E3 ubiquitin protein ligase B [K22517; EC 2.3.2.27]
- AKT2 (100468763): v-akt murine thymoma viral oncogene homolog 2 [K04456; EC 2.7.11.1]
- AKT3 (100480414): v-akt murine thymoma viral oncogene homolog 3 (protein kinase B, gamma) [K04456; EC 2.7.11.1]
- AKT1 (100465793): RAC-alpha serine/threonine-protein kinase-like [K04456; EC 2.7.11.1]
- GSK3B (100479224): glycogen synthase kinase 3 beta [K03083; EC 2.7.11.26]
- JAK3 (100474005): tyrosine-protein kinase JAK3-like [K11218; EC 2.7.10.2]
- STAT3 (100469938): signal transducer and activator of transcription 3 (acute-phase response factor) [K04692]
- 100469683: signal transducer and activator of transcription 5A-like [K11223]
- STAT5B (100479246): signal transducer and activator of transcription 5B-like [K11224]
- FCGR2B (100479420): low affinity immunoglobulin gamma Fc region receptor II-b-like [K12560]

[Compounds on the reference map, across all species]
Phosphatidylinositol-3,4,5-trisphosphate

[Related pathways]
- Cell cycle; p53 signaling pathway; Ubiquitin mediated proteolysis; Apoptosis; Toll-like receptor signaling pathway; RIG-I-like receptor signaling pathway; JAK-STAT signaling pathway; Th1 and Th2 cell differentiation; T cell receptor signaling pathway
